Pathway: One carbon pool by folate - Varroa destructor (honeybee mite)
KEGG pathway vde00670
Organism: Varroa destructor (honeybee mite) (Eukaryotes > Animals > other Arthropods > Chelicerates)
The steps and any description are KEGG's general ones. This genome's genes are matched to them by orthology.
Class: Metabolism > Metabolism of cofactors and vitamins

C1-unit interconversion, eukaryotes (module M00141, complete in this genome)
1) Tetrahydrofolate <=> 5,10-Methylenetetrahydrofolate. 5,10-Methylenetetrahydrofolate + Glycine + H2O <=> Tetrahydrofolate + L-Serine (R00945, EC 2.1.2.1). Catalysed by glycine hydroxymethyltransferase: Shmt (111253560).
2) 5,10-Methylenetetrahydrofolate <=> 5,10-Methenyltetrahydrofolate. 5,10-Methylenetetrahydrofolate + NADP+ <=> 5,10-Methenyltetrahydrofolate + NADPH (R01220, EC 1.5.1.5). Catalysed by methylenetetrahydrofolate dehydrogenase (NADP+) / methenyltetrahydrofolate cyclohydrolase / formyltetrahydrofolate synthetase: pug (111246231). Alternatively: 5,10-Methylenetetrahydrofolate + NAD+ <=> 5,10-Methenyltetrahydrofolate + NADH (R01218, EC 1.5.1.15). Catalysed by methylenetetrahydrofolate dehydrogenase(NAD+) / 5,10-methenyltetrahydrofolate cyclohydrolase: 111255109.
3) 5,10-Methenyltetrahydrofolate <=> 10-Formyltetrahydrofolate. 5,10-Methenyltetrahydrofolate + H2O <=> 10-Formyltetrahydrofolate + H+ (R01655, EC 3.5.4.9). Catalysed by methylenetetrahydrofolate dehydrogenase (NADP+) / methenyltetrahydrofolate cyclohydrolase / formyltetrahydrofolate synthetase: pug; methylenetetrahydrofolate dehydrogenase(NAD+) / 5,10-methenyltetrahydrofolate cyclohydrolase: 111255109.
4) 10-Formyltetrahydrofolate <=> Tetrahydrofolate. Tetrahydrofolate + Formate + ATP <=> ADP + Orthophosphate + 10-Formyltetrahydrofolate (R00943, EC 6.3.4.3). Catalysed by methylenetetrahydrofolate dehydrogenase (NADP+) / methenyltetrahydrofolate cyclohydrolase / formyltetrahydrofolate synthetase: pug.

Further reactions
Tetrahydrofolate <=> 5,10-Methylenetetrahydrofolate. [Protein]-S8-aminomethyldihydrolipoyllysine + Tetrahydrofolate <=> Dihydrolipoylprotein + 5,10-Methylenetetrahydrofolate + Ammonia (R04125, EC 2.1.2.10). Catalysed by glycine cleavage system T protein (aminomethyltransferase): 111246928.
5,10-Methylenetetrahydrofolate <=> Dihydrofolate. dUMP + 5,10-Methylenetetrahydrofolate <=> Dihydrofolate + dTMP (R02101, EC 2.1.1.45). Catalysed by thymidylate synthase: Ts (111247378).
Dihydrofolate <=> Tetrahydrofolate. Tetrahydrofolate + NAD+ <=> Dihydrofolate + NADH + H+ (R00936, EC 1.5.1.3). Catalysed by dihydrofolate reductase: Dhfr (111248814).
Dihydrofolate <=> Tetrahydrofolate. Tetrahydrofolate + NADP+ <=> Dihydrofolate + NADPH + H+ (R00939, EC 1.5.1.3). Catalysed by dihydrofolate reductase: Dhfr.
5,10-Methenyltetrahydrofolate => Folinic acid. Folinic acid <=> 5,10-Methenyltetrahydrofolate + H2O (R02300, EC 2.1.2.10). Catalysed by glycine cleavage system T protein (aminomethyltransferase): 111246928.
Folinic acid => 5,10-Methenyltetrahydrofolate. ATP + Folinic acid + H+ <=> ADP + Orthophosphate + 5,10-Methenyltetrahydrofolate (R02301, EC 6.3.3.2). Catalysed by 5-formyltetrahydrofolate cyclo-ligase: Mthfs (111253630).
5,10-Methenyltetrahydrofolate <=> 5-Formiminotetrahydrofolate. 5-Formiminotetrahydrofolate + H+ <=> 5,10-Methenyltetrahydrofolate + Ammonia (R02302, EC 4.3.1.4). Catalysed by glutamate formiminotransferase / formiminotetrahydrofolate cyclodeaminase: 111244825.
5-Formiminotetrahydrofolate <=> Tetrahydrofolate. 5-Formiminotetrahydrofolate + L-Glutamate <=> Tetrahydrofolate + N-Formimino-L-glutamate (R02287, EC 2.1.2.5). Catalysed by glutamate formiminotransferase / formiminotetrahydrofolate cyclodeaminase: 111244825.
5,10-Methenyltetrahydrofolate => Tetrahydrofolate. 5'-Phosphoribosylglycinamide + 5,10-Methenyltetrahydrofolate + H2O <=> 5'-Phosphoribosyl-N-formylglycinamide + Tetrahydrofolate (R04326, EC 2.1.2.2). Catalysed by phosphoribosylamine--glycine ligase / phosphoribosylglycinamide formyltransferase / phosphoribosylformylglycinamidine cyclo-ligase: Gart (111253747).
Folinic acid => Tetrahydrofolate. Folinic acid + L-Glutamate <=> Tetrahydrofolate + N-Formyl-L-glutamate (R03189, EC 2.1.2.5). Catalysed by glutamate formiminotransferase / formiminotetrahydrofolate cyclodeaminase: 111244825.
10-Formyltetrahydrofolate => Tetrahydrofolate. L-Methionyl-tRNA + 10-Formyltetrahydrofolate <=> Tetrahydrofolate + N-Formylmethionyl-tRNA (R03940, EC 2.1.2.9). Catalysed by methionyl-tRNA formyltransferase: 111254183.
10-Formyltetrahydrofolate <=> Tetrahydrofolate. 10-Formyltetrahydrofolate + 5'-Phosphoribosylglycinamide <=> Tetrahydrofolate + 5'-Phosphoribosyl-N-formylglycinamide (R04325, EC 2.1.2.2). Catalysed by phosphoribosylamine--glycine ligase / phosphoribosylglycinamide formyltransferase / phosphoribosylformylglycinamidine cyclo-ligase: Gart.
10-Formyltetrahydrofolate <=> Tetrahydrofolate. 10-Formyltetrahydrofolate + 1-(5'-Phosphoribosyl)-5-amino-4-imidazolecarboxamide <=> Tetrahydrofolate + 1-(5'-Phosphoribosyl)-5-formamido-4-imidazolecarboxamide (R04560, EC 2.1.2.3). Catalysed by phosphoribosylaminoimidazolecarboxamide formyltransferase / IMP cyclohydrolase: 111244263.
Folate => Tetrahydrofolate. Tetrahydrofolate + 2 NAD+ <=> Folate + 2 NADH + 2 H+ (R00937, EC 1.5.1.3). Catalysed by dihydrofolate reductase: Dhfr.
Folate => Tetrahydrofolate. Tetrahydrofolate + 2 NADP+ <=> Folate + 2 NADPH + 2 H+ (R00940, EC 1.5.1.3). Catalysed by dihydrofolate reductase: Dhfr.
Folate <=> Dihydrofolate. Dihydrofolate + NAD+ <=> Folate + NADH + H+ (R02235, EC 1.5.1.3). Catalysed by dihydrofolate reductase: Dhfr.
Folate <=> Dihydrofolate. Dihydrofolate + NADP+ <=> Folate + NADPH + H+ (R02236, EC 1.5.1.3). Catalysed by dihydrofolate reductase: Dhfr.

Modules complete in this genome
Methionine degradation (M00035)
C1-unit interconversion, eukaryotes (M00141)
Cysteine biosynthesis, homocysteine + serine => cysteine (M00338)
Glycine cleavage system (M00621)
